Organism: Cucumis sativus
Source: MapMan bin assignment (MapMan store resource 536)

Component IMP1 (2):
csav3_4g007940 csav3_6g051580

Component IMP2 (1):
csav3_3g033870

MapMan bin: Protein modification > targeting peptide maturation > mitochondrion > IMP inner mitochondrial membrane signal peptidase heterodimer
Identifier: 18.11.2.1
Parent bin: Protein modification > targeting peptide maturation > mitochondrion
Child terms with annotated genes: Protein modification > targeting peptide maturation > mitochondrion > IMP inner mitochondrial membrane signal peptidase heterodimer > component IMP1 (2); Protein modification > targeting peptide maturation > mitochondrion > IMP inner mitochondrial membrane signal peptidase heterodimer > component IMP2 (1)
